Organism: Kalanchoe laxiflora
Source: KlaxifloraCyc enzyme list, placed on PMN pathways by enzyme name (computationally predicted pathway/genome database)

Reaction steps:
1. 2 (2E,6E)-farnesyl diphosphate + NAD(P)H + H+ <=> squalene + 2 diphosphate + NAD(P)+ (EC 2.5.1.21)
   enzyme: squalene synthase, encoded by Kalax.0446s0012, Kalax.0330s0006, Kalax.0053s0110, Kalax.0027s0035, Kalax.1726s0002
2. squalene + dioxygen + a reduced [NADPH-hemoprotein reductase] => (3S)-2,3-epoxy-2,3-dihydrosqualene + H2O + an oxidized [NADPH-hemoprotein reductase] (EC 1.14.14.17)
   enzyme: squalene,NADPH:oxygen oxidoreductase (2,3-epoxidizing), encoded by Kalax.0377s0058, Kalax.0266s0038, Kalax.0880s0009, Kalax.0035s0133, Kalax.0636s0020, Kalax.0302s0013, Kalax.0114s0072, Kalax.0889s0003, Kalax.0703s0008, Kalax.0015s0139, Kalax.0002s0135
3. (3S)-2,3-epoxy-2,3-dihydrosqualene => cycloartenol (EC 5.4.99.8)
   enzyme: cycloartenol synthase, encoded by Kalax.0134s0037, Kalax.0134s0040, Kalax.0134s0041, Kalax.0734s0008, Kalax.0170s0011, Kalax.0600s0009, Kalax.0542s0001, Kalax.0542s0002, Kalax.0542s0003
4. cycloartenol + 2 ferrocytochrome b5 + dioxygen + 2 H+ => 4α-hydroxymethyl,4β,14α-dimethyl-9β,19-cyclo-5α-cholest-24-en-3β-ol + 2 ferricytochrome b5 + H2O (EC 1.14.13)
   no enzyme is linked to this step in the database
5. 4α-hydroxymethyl,4β,14α-dimethyl-9β,19-cyclo-5α-cholest-24-en-3β-ol + 2 ferrocytochrome b5 + dioxygen + 2 H+ => 4α-formyl,4β,14α-dimethyl-9β,19-cyclo-5α-cholest-24-en-3β-ol + 2 ferricytochrome b5 + 2 H2O (EC 1.14.13)
   no enzyme is linked to this step in the database
6. 4α-formyl,4β,14α-dimethyl-9β,19-cyclo-5α-cholest-24-en-3β-ol + 2 ferrocytochrome b5 + dioxygen + H+ => 4α-carboxy,4β,14α-dimethyl-9β,19-cyclo-5α-cholest-24-en-3β-ol + 2 ferricytochrome b5 + H2O (EC 1.14.13)
   no enzyme is linked to this step in the database
7. 4α-carboxy,4β,14α-dimethyl-9β,19-cyclo-5α-cholest-24-en-3β-ol + NAD+ => 4α,14α-dimethyl-9β,19-cyclo-5α-cholest-24-en-3-one + NADH + CO2 (EC 1.1.1)
   no enzyme is linked to this step in the database
8. 2 H+ + 2 NADPH + 4α,14α-dimethyl-9β,19-cyclo-5α-cholest-24-en-3-one => 2 NADP+ + 2 4α,14α-dimethyl-9β,19-cyclo-5α-cholest-24-en-3β-ol (EC 1.1.1)
   no enzyme is linked to this step in the database
9. 4α,14α-dimethyl-9β,19-cyclo-5α-cholest-24-en-3β-ol => 4α,14α-dimethyl-5α-cholesta-8,24-dien-3β-ol (EC 5.5.1)
   no enzyme is linked to this step in the database
10. 4α,14α-dimethyl-5α-cholesta-8,24-dien-3β-ol + 3 dioxygen + 3 reduced [NADPH-hemoprotein reductase] => 4α-methyl-5α-cholesta-8,14,24-trien-3β-ol + formate + 4 H2O + 3 oxidized [NADPH-hemoprotein reductase] + H+ (EC 1.14.14.154)
   no enzyme is linked to this step in the database
11. 4α-methyl-5α-cholesta-8,14,24-trien-3β-ol + NADPH + H+ => 4α-methyl-zymosterol + NADP+ (EC 1.3.1)
   no enzyme is linked to this step in the database
12. 4α-methyl-zymosterol <=> 4α-methyl-5α-cholesta-7,24-dien-3β-ol (EC 5.3.3.5)
   no enzyme is linked to this step in the database
13. 4α-methyl-5α-cholesta-7,24-dien-3β-ol + dioxygen + 2 ferrocytochrome b5 + 2 H+ => 4α-hydroxymethyl-5α-cholesta-7,24-dien-3β-ol + 2 ferricytochrome b5 + H2O (EC 1.14.13)
   no enzyme is linked to this step in the database
14. 4α-hydroxymethyl-5α-cholesta-7,24-dien-3β-ol + dioxygen + 2 ferrocytochrome b5 + 2 H+ => 4α-formyl-5α-cholesta-7,24-dien-3β-ol + 2 ferricytochrome b5 + 2 H2O (EC 1.14.13)
   no enzyme is linked to this step in the database
15. 4α-formyl-5α-cholesta-7,24-dien-3β-ol + dioxygen + 2 ferrocytochrome b5 + H+ => 4α-carboxy-5α-cholesta-7,24-dien-3β-ol + 2 ferricytochrome b5 + H2O (EC 1.14.13)
   no enzyme is linked to this step in the database
16. 4α-carboxy-5α-cholesta-7,24-dien-3β-ol + NAD+ => 5α-cholesta-7,24-dien-3-one + NADH + CO2 (EC 1.1.1.eh)
   no enzyme is linked to this step in the database
17. 2 H+ + 2 NADPH + 5α-cholesta-7,24-dien-3-one => 2 NADP+ + 2 5α-cholesta-7,24-dien-3β-ol (EC 1.1.1)
   no enzyme is linked to this step in the database
18. 5α-cholesta-7,24-dien-3β-ol + 2 ferrocytochrome b5 + dioxygen + 2 H+ => 7-dehydrodesmosterol + 2 ferricytochrome b5 + 2 H2O (EC 1.14.19.20)
   no enzyme is linked to this step in the database
19. 7-dehydrodesmosterol + NADPH + H+ => desmosterol + NADP+ (EC 1.3.1.21)
   no enzyme is linked to this step in the database
20. desmosterol + NADPH + H+ => cholesterol + NADP+ (EC 1.3.1.72)
   no enzyme is linked to this step in the database

Genes (25): Kalax.0446s0012, Kalax.0330s0006, Kalax.0053s0110, Kalax.0027s0035, Kalax.1726s0002, Kalax.0377s0058, Kalax.0266s0038, Kalax.0880s0009, Kalax.0035s0133, Kalax.0636s0020, Kalax.0302s0013, Kalax.0114s0072, Kalax.0889s0003, Kalax.0703s0008, Kalax.0015s0139, Kalax.0002s0135, Kalax.0134s0037, Kalax.0134s0040, Kalax.0134s0041, Kalax.0734s0008, Kalax.0170s0011, Kalax.0600s0009, Kalax.0542s0001, Kalax.0542s0002, Kalax.0542s0003

The pathway described above is: plant sterol biosynthesis II

Identifier: PWY-6663
Synonyms: cholesterol biosynthesis IV (plants)
Pathway class: Triterpenoid Biosynthesis; Sterol Biosynthesis
Sub-pathways: epoxysqualene biosynthesis
Linked pathways: (2E,6E)-farnesyl diphosphate -> trans, trans-farnesyl diphosphate biosynthesis
Evidence in the reference record: computational

Summary (from the reference record of this pathway):
General Background Sterols are isoprenoid-derived molecules that have essential functions in eukaryotes in general, and in higher plants in particular. In vertebrates cholesterol is by far the major sterol, whereas a mixture of various sterols is present in higher plants: sitosterol (usually predominant), stigmasterol, campesterol, isofucosterol, brassicasterol and cholesterol. Sterols are present in three forms: free sterols (the major form with a free 3β-hydroxyl), steryl esters and steryl glucosides. Free sterols are integral components of the membrane lipid bilayer and thus interact with some molecular species of phosphoglycero(sphingo) lipids. The extent of this interaction plays a functional role in the regulation of membrane fluidity and permeability. Sterols have also been shown to play important roles in embryonic development of vertebrates and the formation of membrane microdomains (rafts), which may constitute signaling centers for multiple pathways [PMID 11278759]. Finally, sterols are precursors of compounds with a high physiological activity such as brassinosteroids, an important class of plant hormones involved in growth and development [PMID 8602526], ecdysteroids in invertebrates [PMID 7791536] and plants, and antheridiol and oogoniols, sexual pheromones of aquatic fungi belonging to the saprolegniale class [PMID 1913877]. In plants: There is evidence that cholesterol is made in small amounts in Arabidopsis [PMID 12215500, 11319028] and pea [PMID 10198111] under normal conditions, though it may be present at higher levels in some members of the Solanaceae family [PMID 15377227, 12692338], such as potato [PMID 12692338]. In Arabidopsis this level rises when upstream enzymatic activities are disrupted [PMID 12215500, 11319028, 15078327, 12100483]. While our knowledge of the major sterol biosynthesis pathway in plants (see plant sterol biosynthesis I) has benefitted greatly from the study of Arabidopsis thaliana and the accumulated intermediates that form when key biosynthetic enzymes are inactivated through mutation, this research has not fully clarified the path of cholesterol biosynthesis in this species. Similar questions remain about the biosynthesis of cholesterol in other plant species. For example, alternative pathways that utilize lanosterol may exist [PMID 19139393]. However, the steps depicted in this pathway involve the same sequence of enzymatic modifications described in plant sterol biosynthesis I and may involve many of the same enzymes.
